Organism: Ciceribacter lividus. Proteins placed by automatic annotation (unreviewed entries).

Sub-pathway: 5-phospho-alpha-D-ribose 1-diphosphate from D-ribose 5-phosphate (route I)
Step 1 of 1: ribose-phosphate diphosphokinase (EC 2.7.6.1). Genes: prs (DFR48_101245, A0A6I7HR98)
  D-ribose 5-phosphate + ATP = 5-phospho-alpha-D-ribose 1-diphosphate + AMP + H(+) [RHEA:15609]

Sub-pathway: 5-phospho-alpha-D-ribose 1-diphosphate from D-ribose 5-phosphate (route II)
Step 3 of 3: ribose 1,5-bisphosphate phosphokinase (EC 2.7.4.23). Genes: phnN (DFR48_107244, A0A6I7HKK4)
  alpha-D-ribose 1,5-bisphosphate + ATP = 5-phospho-alpha-D-ribose 1-diphosphate + ADP [RHEA:20109]

Not placed at a step:
Member: phosphopentomutase (EC 5.4.2.7). Genes: deoB (DFR48_107173, A0A6I7HKE8)
  2-deoxy-alpha-D-ribose 1-phosphate = 2-deoxy-D-ribose 5-phosphate [RHEA:27658]
  alpha-D-ribose 1-phosphate = D-ribose 5-phosphate [RHEA:18793]

Pathway: 5-phospho-alpha-D-ribose 1-diphosphate biosynthesis (metabolic intermediate biosynthesis) in Ciceribacter lividus.
